Propanoate degradation in Neptunomonas japonica JAMM 1380

Class: Organic acid metabolism. Proteins placed by automatic annotation (unreviewed entries).

Member: aconitate hydratase (EC 4.2.1.3); 2-methylisocitrate dehydratase (EC 4.2.1.99). Genes: acnB (NEJAP_1836, A0A7R6PK98)
  citrate = D-threo-isocitrate [RHEA:10336]
  (2S,3R)-3-hydroxybutane-1,2,3-tricarboxylate = 2-methyl-cis-aconitate + H2O [RHEA:17941]
Member: methylisocitrate lyase (EC 4.1.3.30). Genes: prpB (NEJAP_1497, A0A7R6P906)
  (2S,3R)-3-hydroxybutane-1,2,3-tricarboxylate = pyruvate + succinate [RHEA:16809]
